# Carbapenem biosynthesis - Marinobacter salinisoli
KEGG pathway msan00332
Organism: Marinobacter salinisoli (Prokaryotes > Bacteria > other Gammaproteobacteria > Marinobacter)
The steps and any description are KEGG's general ones. This genome's genes are matched to them by orthology.
Class: Metabolism > Biosynthesis of other secondary metabolites

## Reactions
  L-Glutamate => L-Glutamyl 5-phosphate. ATP + L-Glutamate <=> ADP + L-Glutamyl 5-phosphate (R00239, EC 2.7.2.11). Catalysed by glutamate 5-kinase: LPB19_06930.
  L-Glutamyl 5-phosphate => L-Glutamate 5-semialdehyde. L-Glutamate 5-semialdehyde + Orthophosphate + NADP+ <=> L-Glutamyl 5-phosphate + NADPH + H+ (R03313, EC 1.2.1.41). Catalysed by glutamate-5-semialdehyde dehydrogenase: LPB19_07415.
